Pathway: Ribosome - Yersinia aleksiciae
KEGG pathway yak03010
Organism: Yersinia aleksiciae (Prokaryotes > Bacteria > Enterobacteria > Yersinia)
Derived from the reference map by orthology, which does not show that the pathway is active here.
Class: Genetic Information Processing > Translation

[Genes]
- rpsA (ACZ76_16520): 30S ribosomal protein S1 [K02945]
- ACZ76_04650: 30S ribosomal protein S2 [K02967]
- ACZ76_07740: 30S ribosomal protein S3 [K02982]
- ACZ76_07655: 30S ribosomal protein S4 [K02986]
- ACZ76_07685: 30S ribosomal protein S5 [K02988]
- rpsF (ACZ76_11205): 30S ribosomal protein S6 [K02990]
- ACZ76_07795: 30S ribosomal protein S7 [K02992]
- ACZ76_07700: 30S ribosomal protein S8 [K02994]
- ACZ76_06580: 30S ribosomal protein S9 [K02996]
- rpsJ (ACZ76_07775): 30S ribosomal protein S10 [K02946]
- ACZ76_07660: 30S ribosomal protein S11 [K02948]
- ACZ76_07800: 30S ribosomal protein S12 [K02950]
- ACZ76_07665: 30S ribosomal protein S13 [K02952]
- rpsN (ACZ76_07705): 30S ribosomal protein S14 [K02954]
- ACZ76_11490: 30S ribosomal protein S15 [K02956]
- rpsP (ACZ76_13410): 30S ribosomal protein S16 [K02959]
- ACZ76_07725: 30S ribosomal protein S17 [K02961]
- rpsR (ACZ76_11215): 30S ribosomal protein S18 [K02963]
- ACZ76_07750: 30S ribosomal protein S19 [K02965]
- rpsT (ACZ76_12215): 30S ribosomal protein S20 [K02968]
- rpsU (ACZ76_06305): 30S ribosomal protein S21 [K02970]
- ACZ76_07490: 50S ribosomal protein L1 [K02863]
- ACZ76_07755: 50S ribosomal protein L2 [K02886]
- ACZ76_07770: 50S ribosomal protein L3 [K02906]
- rplD (ACZ76_07765): 50S ribosomal protein L4 [K02926]
- ACZ76_07710: 50S ribosomal protein L5 [K02931]
- ACZ76_07695: 50S ribosomal protein L6 [K02933]
- rplL (ACZ76_07480): 50S ribosomal protein L7/L12 [K02935]
- rplI (ACZ76_11220): 50S ribosomal protein L9 [K02939]
- rplJ (ACZ76_07485): 50S ribosomal protein L10 [K02864]
- ACZ76_07495: 50S ribosomal protein L11 [K02867]
- ACZ76_06585: 50S ribosomal protein L13 [K02871]
- ACZ76_07720: 50S ribosomal protein L14 [K02874]
- ACZ76_07675: 50S ribosomal protein L15 [K02876]
- ACZ76_07735: 50S ribosomal protein L16 [K02878]
- rplQ (ACZ76_07645): 50S ribosomal protein L17 [K02879]
- ACZ76_07690: 50S ribosomal protein L18 [K02881]
- ACZ76_13425: 50S ribosomal protein L19 [K02884]
- rplU (ACZ76_11380): 50S ribosomal protein L21 [K02888]
- ACZ76_07745: 50S ribosomal protein L22 [K02890]
- rplW (ACZ76_07760): 50S ribosomal protein L23 [K02892]
- rplX (ACZ76_07715): 50S ribosomal protein L24 [K02895]
- ACZ76_15985: 50S ribosomal protein L25 [K02897]
- rpmA (ACZ76_11385): 50S ribosomal protein L27 [K02899]
- rpmB (ACZ76_09505): 50S ribosomal protein L28 [K02902]
- ACZ76_07730: 50S ribosomal protein L29 [K02904]
- rpmD (ACZ76_07680): 50S ribosomal protein L30 [K02907]
- rpmE (ACZ76_09680): 50S ribosomal protein L31 [K02909]
- ACZ76_14130: 50S ribosomal protein L31 [K02909]
- rpmF (ACZ76_17025): 50S ribosomal protein L32 [K02911]
- rpmG (ACZ76_09510): 50S ribosomal protein L33 [K02913]
- ACZ76_07570: 16S ribosomal RNA [K01977]
- ACZ76_09115: 16S ribosomal RNA [K01977]
- ACZ76_13485: 16S ribosomal RNA [K01977]
- ACZ76_04480: 16S ribosomal RNA [K01977]
- ACZ76_07380: 16S ribosomal RNA [K01977]
- ACZ76_09850: 16S ribosomal RNA [K01977]
- ACZ76_10595: 16S ribosomal RNA [K01977]
- ACZ76_09865: 23S ribosomal RNA [K01980]
- ACZ76_13495: 23S ribosomal RNA [K01980]
- ACZ76_09125: 23S ribosomal RNA [K01980]
- ACZ76_04465: 23S ribosomal RNA [K01980]
- ACZ76_07560: 23S ribosomal RNA [K01980]
- ACZ76_10605: 23S ribosomal RNA [K01980]
- ACZ76_07365: 23S ribosomal RNA [K01980]
- ACZ76_07350: 5S ribosomal RNA [K01985]
- ACZ76_13500: 5S ribosomal RNA [K01985]
- ACZ76_07555: 5S ribosomal RNA [K01985]
- ACZ76_04460: 5S ribosomal RNA [K01985]
- ACZ76_10610: 5S ribosomal RNA [K01985]
- ACZ76_09870: 5S ribosomal RNA [K01985]
- ACZ76_09130: 5S ribosomal RNA [K01985]
- ACZ76_07360: 5S ribosomal RNA [K01985]
